adenine and adenosine salvage II

Organism: Theobroma cacao
Source: CocoaCyc enzyme list, placed on PMN pathways by enzyme name (computationally predicted pathway/genome database)

Identifier: PWY-6605
Synonyms: adenosine nucleosides salvage II
Pathway class: Adenine and Adenosine Salvage
Linked pathways: adenosine -> adenosine nucleotides degradation II
Evidence in the reference record: experimental

Summary (from the reference record of this pathway):
Adenosine nucleotides can be synthesized de novo. In that route AMP (AMP) is synthesized via inosine-5'-phosphate (IMP) and adenylo-succinate, which is converted to AMP by the action of adenylosuccinate lyase (see adenosine nucleotides de novo biosynthesis). Note that the free base adenine or the ribonucleoside adenosine are not produced via the de novo pathway. Many organisms can also recycle adenosine nucleotides by a combination of degradation and salvage pathways. The degradation pathways are responsible for the conversion of the nucleotides to the nucleoside (adenosine) and free base form (adenine), and further degradation to compounds that can be catabolized to basic building blocks (for example, see adenosine nucleotides degradation II). The pathway described here is found in both prokaryotic and eukaryotic organisms. In it the purine nucleoside is first hydrolyzed to ribose and an adenine base by nucleoside hydrolases. The bases are then converted to the mononucleotide form AMP by adenine-guanine phosphoribosyltransferase, which utilizes 5-phospho-α-D-ribose 1-diphosphate. The pathway has been described in both prokaryotes [PMID 4328693, 11027694] and green plants [PMID 861230, 12010467]. Other routes from adenosine to AMP are described in adenine and adenosine salvage I and adenine and adenosine salvage VI.

Reaction steps:
1. H2O + adenosine => D-ribofuranose + adenine (EC 3.2.2.7; ADENOSINE-NUCLEOSIDASE-RXN)
   enzyme: adenosine nucleosidase, encoded by Thecc.05G298000, Thecc.04G273900
2. adenine + 5-phospho-α-D-ribose 1-diphosphate => AMP + diphosphate (EC 2.4.2.7; ADENPRIBOSYLTRAN-RXN)
   enzyme: adenine phosphoribosyltransferase, encoded by Thecc.06G028900, Thecc.09G023200, Thecc.03G255800, Thecc.08G090200

Genes (6): Thecc.05G298000, Thecc.04G273900, Thecc.06G028900, Thecc.09G023200, Thecc.03G255800, Thecc.08G090200
